Organism: Cavia porcellus. Proteins placed by automatic annotation (unreviewed entries).

Sub-pathway: N-formimidoyl-L-glutamate from L-histidine
Step 1 of 3: histidine ammonia-lyase (EC 4.3.1.3). Genes: Hal (H0VMU5)
  L-histidine = trans-urocanate + NH4(+) [RHEA:21232]
Step 2 of 3: urocanate hydratase (EC 4.2.1.49). Genes: Uroc1 (H0UXV4)
  4-imidazolone-5-propanoate = trans-urocanate + H2O [RHEA:13101]
Step 3 of 3: imidazolonepropionase (EC 3.5.2.7). Genes: Amdhd1 (H0UVA4)
  4-imidazolone-5-propanoate + H2O = N-formimidoyl-L-glutamate [RHEA:23660]

Not placed at a step:
Other members. Genes: Ftcd (H0VW87)

Pathway: L-histidine degradation into L-glutamate (amino-acid degradation) in Cavia porcellus.
